Polypeptide chain elongation in Streptomyces scopuliridis RB72

Class: Protein biosynthesis. Proteins placed by automatic annotation (unreviewed entries).

Other members. Genes: efp (Y717_23635, A0A2T7SX27)
